External stimuli response > pathogen > effector-triggered immunity (ETI) network > EDS1-PAD4/SAG101 signalling heterodimers > component EDS1
Triticum dicoccoides, MapMan bin assignment (PLAZA 5.0)

Identifier: 26.9.2.4.1
Parent bin: External stimuli response > pathogen > effector-triggered immunity (ETI) network > EDS1-PAD4/SAG101 signalling heterodimers

Genes assigned to this bin (3):
- TRIDC4BG015550
- TRIDC5AG032580
- TRIDC5BG034420
